Organism: Hermanssonia centrifuga. Proteins placed by automatic annotation (unreviewed entries).

Sub-pathway: isopentenyl diphosphate from (R)-mevalonate
Step 1 of 3: mevalonate kinase (EC 2.7.1.36). Genes: PHLCEN_2v4943 (A0A2R6PCA6), EW026_g3963 (A0A4S4KIM9)
  (R)-mevalonate + ATP = (R)-5-phosphomevalonate + ADP + H(+) [RHEA:17065]
Step 3 of 3: diphosphomevalonate decarboxylase (EC 4.1.1.33). Genes: PHLCEN_2v9233 (A0A2R6NRC8), EW026_g6670 (A0A4S4KAA9)
  (R)-5-diphosphomevalonate + ATP = isopentenyl diphosphate + ADP + CO2 + phosphate [RHEA:23732]

Pathway: isopentenyl diphosphate biosynthesis via mevalonate pathway (isoprenoid biosynthesis) in Hermanssonia centrifuga.
